# Carbon fixation in photosynthetic organisms - Neurospora tetrasperma
KEGG pathway nte00710
Organism: Neurospora tetrasperma (Eukaryotes > Fungi > Ascomycetes > Sordariomycetes)
Derived from the reference map by orthology, which does not show that the pathway is active here.
Class: Metabolism > Energy metabolism

Reductive pentose phosphate cycle (Calvin cycle) (module M00165, partly present):
(1) CO2 + D-Ribulose 1,5-bisphosphate => 3-Phospho-D-glycerate. Reaction R00024. No gene is listed for this step.
(2) 3-Phospho-D-glycerate => 3-Phospho-D-glyceroyl phosphate. ATP + 3-Phospho-D-glycerate <=> ADP + 3-Phospho-D-glyceroyl phosphate (R01512, EC 2.7.2.3). Catalysed by phosphoglycerate kinase: NEUTE1DRAFT_116277 (NEUTE1DRAFT116277).
(3) 3-Phospho-D-glyceroyl phosphate => D-Glyceraldehyde 3-phosphate. D-Glyceraldehyde 3-phosphate + Orthophosphate + NAD+ <=> 3-Phospho-D-glyceroyl phosphate + NADH + H+ (R01061, EC 1.2.1.12). Catalysed by glyceraldehyde 3-phosphate dehydrogenase (phosphorylating): NEUTE1DRAFT_95191 (NEUTE1DRAFT95191).
(4) D-Glyceraldehyde 3-phosphate <=> Glycerone phosphate (R01015, EC 5.3.1.1). Catalysed by triosephosphate isomerase (TIM): NEUTE1DRAFT_117133 (NEUTE1DRAFT117133), NEUTE1DRAFT_136470 (NEUTE1DRAFT136470).
(5) D-Glyceraldehyde 3-phosphate + Glycerone phosphate => D-Fructose 1,6-bisphosphate. D-Fructose 1,6-bisphosphate <=> Glycerone phosphate + D-Glyceraldehyde 3-phosphate (R01068, EC 4.1.2.13). Catalysed by fructose-bisphosphate aldolase, class II: NEUTE1DRAFT_116181 (NEUTE1DRAFT116181), NEUTE1DRAFT_121215 (NEUTE1DRAFT121215).
(6) D-Fructose 1,6-bisphosphate => D-Fructose 6-phosphate. D-Fructose 1,6-bisphosphate + H2O <=> D-Fructose 6-phosphate + Orthophosphate (R00762, EC 3.1.3.11). Catalysed by fructose-1,6-bisphosphatase I: NEUTE1DRAFT_87200 (NEUTE1DRAFT87200).
(7) D-Fructose 6-phosphate + D-Glyceraldehyde 3-phosphate <=> D-Erythrose 4-phosphate + D-Xylulose 5-phosphate (R01067, EC 2.2.1.1). Catalysed by transketolase: NEUTE1DRAFT_115859 (NEUTE1DRAFT115859).
(8) D-Erythrose 4-phosphate + Glycerone phosphate => Sedoheptulose 1,7-bisphosphate. Sedoheptulose 1,7-bisphosphate <=> Glycerone phosphate + D-Erythrose 4-phosphate (R01829, EC 4.1.2.13). Catalysed by fructose-bisphosphate aldolase, class II: NEUTE1DRAFT_116181, NEUTE1DRAFT_121215.
(9) From the product of step 7: D-Erythrose 4-phosphate + D-Fructose 6-phosphate => Sedoheptulose 7-phosphate + D-Glyceraldehyde 3-phosphate. Sedoheptulose 7-phosphate + D-Glyceraldehyde 3-phosphate <=> D-Erythrose 4-phosphate + D-Fructose 6-phosphate (R08575, EC 2.2.1.2). Catalysed by transaldolase: NEUTE1DRAFT_149342 (NEUTE1DRAFT149342).
(10) From the product of step 8: Sedoheptulose 1,7-bisphosphate => Sedoheptulose 7-phosphate. Sedoheptulose 1,7-bisphosphate + H2O <=> Sedoheptulose 7-phosphate + Orthophosphate (R01845, EC 3.1.3.37). Catalysed by sedoheptulose-bisphosphatase: NEUTE1DRAFT_145354 (NEUTE1DRAFT145354).
(11) Sedoheptulose 7-phosphate + D-Glyceraldehyde 3-phosphate <=> D-Ribose 5-phosphate + D-Xylulose 5-phosphate (R01641, EC 2.2.1.1). Catalysed by transketolase: NEUTE1DRAFT_115859.
(12) D-Ribose 5-phosphate <=> D-Ribulose 5-phosphate (R01056, EC 5.3.1.6). Catalysed by ribose 5-phosphate isomerase A: NEUTE1DRAFT_59293 (NEUTE1DRAFT59293); ribose 5-phosphate isomerase B: NEUTE1DRAFT_99573 (NEUTE1DRAFT99573).
(13) From the product of step 11: D-Xylulose 5-phosphate => D-Ribulose 5-phosphate. D-Ribulose 5-phosphate <=> D-Xylulose 5-phosphate (R01529, EC 5.1.3.1). Catalysed by ribulose-phosphate 3-epimerase: NEUTE1DRAFT_133863 (NEUTE1DRAFT133863).
(14) D-Ribulose 5-phosphate => D-Ribulose 1,5-bisphosphate. Reaction R01523. No gene is listed for this step.

C4-dicarboxylic acid cycle, phosphoenolpyruvate carboxykinase type (module M00170, partly present):
(1) Phosphoenolpyruvate => Oxaloacetate. Reaction R00345. No gene is listed for this step.
(2) Oxaloacetate <=> L-Aspartate. L-Aspartate + 2-Oxoglutarate <=> Oxaloacetate + L-Glutamate (R00355, EC 2.6.1.1). Catalysed by aspartate aminotransferase, cytoplasmic: NEUTE1DRAFT_78242 (NEUTE1DRAFT78242); aspartate aminotransferase, mitochondrial: NEUTE1DRAFT_83174 (NEUTE1DRAFT83174).
(3) L-Aspartate <=> Oxaloacetate. Reaction R00355 (NEUTE1DRAFT_78242, NEUTE1DRAFT_83174), as in step 2 of module M00170.
(4) Oxaloacetate => Phosphoenolpyruvate. ATP + Oxaloacetate <=> ADP + Phosphoenolpyruvate + CO2 (R00341, EC 4.1.1.49). Catalysed by phosphoenolpyruvate carboxykinase (ATP): NEUTE1DRAFT_87654 (NEUTE1DRAFT87654).

Further reactions:
* Oxaloacetate => (S)-Malate. (S)-Malate + NAD+ <=> Oxaloacetate + NADH + H+ (R00342, EC 1.1.1.37). Catalysed by malate dehydrogenase: NEUTE1DRAFT_116885 (NEUTE1DRAFT116885), NEUTE1DRAFT_59383 (NEUTE1DRAFT59383).
* Pyruvate <=> L-Alanine. L-Alanine + 2-Oxoglutarate <=> Pyruvate + L-Glutamate (R00258, EC 2.6.1.2). Catalysed by alanine transaminase: NEUTE1DRAFT_132025 (NEUTE1DRAFT132025).
* (S)-Malate <=> Pyruvate + CO2. (S)-Malate + NADP+ <=> Pyruvate + CO2 + NADPH + H+ (R00216, EC 1.1.1.40). Catalysed by malate dehydrogenase (oxaloacetate-decarboxylating)(NADP+): NEUTE1DRAFT_77164 (NEUTE1DRAFT77164).
